A KEGG organism pathway
Organism: Frondihabitans sucicola (Prokaryotes > Bacteria > Actinomycetota > Frondihabitans)
Derived from the reference map by orthology, which does not show that the pathway is active here.

Reaction sequence 1
(1) beta-D-Glucose 6-phosphate => D-Glucono-1,5-lactone 6-phosphate. beta-D-Glucose 6-phosphate + NADP+ <=> D-Glucono-1,5-lactone 6-phosphate + NADPH + H+ (R02736, EC 1.1.1.363, 1.1.1.49). Catalysed by glucose-6-phosphate 1-dehydrogenase: zwf_1 (GCM10025867_32040), zwf_2 (GCM10025867_40860). Alternatively: beta-D-Glucose 6-phosphate + NAD+ <=> D-Glucono-1,5-lactone 6-phosphate + NADH + H+ (R10907, EC 1.1.1.363). Catalysed by glucose-6-phosphate 1-dehydrogenase: zwf_1, zwf_2.
(2) D-Glucono-1,5-lactone 6-phosphate => 6-Phospho-D-gluconate. D-Glucono-1,5-lactone 6-phosphate + H2O <=> 6-Phospho-D-gluconate (R02035, EC 3.1.1.31). Catalysed by 6-phosphogluconolactonase: pgl (GCM10025867_28500); 6-phosphogluconolactonase: GCM10025867_03570.
(3) 6-Phospho-D-gluconate => D-Ribulose 5-phosphate. 6-Phospho-D-gluconate + NADP+ <=> D-Ribulose 5-phosphate + CO2 + NADPH + H+ (R01528, EC 1.1.1.44). Catalysed by 6-phosphogluconate dehydrogenase: gnD (GCM10025867_09290), gnd (GCM10025867_18630). Alternatively: 6-Phospho-D-gluconate + NAD+ <=> D-Ribulose 5-phosphate + CO2 + NADH + H+ (R10221, EC 1.1.1.343). Catalysed by 6-phosphogluconate dehydrogenase: gnD, gnd.
(4) D-Ribulose 5-phosphate <=> D-Xylulose 5-phosphate (R01529, EC 5.1.3.1). Catalysed by ribulose-phosphate 3-epimerase: rpe (GCM10025867_28950).
(5) From the product of step 3: D-Ribulose 5-phosphate <=> D-Ribose 5-phosphate. D-Ribose 5-phosphate <=> D-Ribulose 5-phosphate (R01056, EC 5.3.1.6). Catalysed by ribose 5-phosphate isomerase B: GCM10025867_22170, derI1 (GCM10025867_24930).
(6) D-Ribose 5-phosphate + D-Xylulose 5-phosphate <=> Sedoheptulose 7-phosphate + D-Glyceraldehyde 3-phosphate. Sedoheptulose 7-phosphate + D-Glyceraldehyde 3-phosphate <=> D-Ribose 5-phosphate + D-Xylulose 5-phosphate (R01641, EC 2.2.1.1). Catalysed by transketolase: GCM10025867_28440.
(7) Sedoheptulose 7-phosphate + D-Glyceraldehyde 3-phosphate <=> D-Erythrose 4-phosphate + D-Fructose 6-phosphate (R08575, EC 2.2.1.2). Catalysed by transaldolase: tal (GCM10025867_28450), GCM10025867_19230.
(8) D-Erythrose 4-phosphate + D-Xylulose 5-phosphate <=> D-Fructose 6-phosphate + D-Glyceraldehyde 3-phosphate. D-Fructose 6-phosphate + D-Glyceraldehyde 3-phosphate <=> D-Erythrose 4-phosphate + D-Xylulose 5-phosphate (R01067, EC 2.2.1.1). Catalysed by transketolase: GCM10025867_28440.
(9) D-Fructose 6-phosphate <=> alpha-D-Glucose 6-phosphate. alpha-D-Glucose 6-phosphate <=> D-Fructose 6-phosphate (R13199, EC 5.3.1.9). Catalysed by glucose-6-phosphate isomerase: pgi_1 (GCM10025867_00220), pgi_2 (GCM10025867_28460), pgi_3 (GCM10025867_44950).
(10) alpha-D-Glucose 6-phosphate <=> beta-D-Glucose 6-phosphate (R02739, EC 5.3.1.9). Catalysed by glucose-6-phosphate isomerase: pgi_1, pgi_2, pgi_3.

Reaction sequence 2 (genes listed for only part of it)
(1) D-Ribulose 5-phosphate + Formaldehyde <=> D-arabino-Hex-3-ulose 6-phosphate. Reaction R05338. No gene is listed for this step.
(2) D-arabino-Hex-3-ulose 6-phosphate <=> D-Fructose 6-phosphate. Reaction R05339. No gene is listed for this step.
(3) D-Fructose 6-phosphate => D-Fructose 1,6-bisphosphate. ATP + D-Fructose 6-phosphate <=> ADP + D-Fructose 1,6-bisphosphate (R00756, EC 2.7.1.11). Catalysed by ATP-dependent phosphofructokinase / diphosphate-dependent phosphofructokinase: pfkA (GCM10025867_10400).
(4) D-Fructose 1,6-bisphosphate <=> D-Glyceraldehyde 3-phosphate. D-Fructose 1,6-bisphosphate <=> Glycerone phosphate + D-Glyceraldehyde 3-phosphate (R01068, EC 4.1.2.13). Catalysed by fructose-bisphosphate aldolase, class II: GCM10025867_19070, fbaA (GCM10025867_20210).

Further reactions
- 2-Dehydro-3-deoxy-6-phospho-D-gluconate <=> D-Glyceraldehyde 3-phosphate + Pyruvate (R05605, EC 4.1.2.14). Catalysed by 2-dehydro-3-deoxyphosphogluconate aldolase / (4S)-4-hydroxy-2-oxoglutarate aldolase: eda (GCM10025867_44370).
- D-Ribose 5-phosphate <=> 5-Phospho-alpha-D-ribose 1-diphosphate. ATP + D-Ribose 5-phosphate <=> AMP + 5-Phospho-alpha-D-ribose 1-diphosphate (R01049, EC 2.7.6.1). Catalysed by ribose-phosphate pyrophosphokinase: GCM10025867_12300, GCM10025867_18610, prs (GCM10025867_48440).
- 2-Dehydro-3-deoxy-D-gluconate => 2-Dehydro-3-deoxy-6-phospho-D-gluconate. ATP + 2-Dehydro-3-deoxy-D-gluconate <=> ADP + 2-Dehydro-3-deoxy-6-phospho-D-gluconate (R01541, EC 2.7.1.45). Catalysed by 2-dehydro-3-deoxygluconokinase: kdgK (GCM10025867_44360).
- D-Xylulose 5-phosphate => D-Glyceraldehyde 3-phosphate. D-Xylulose 5-phosphate + Orthophosphate <=> Acetyl phosphate + D-Glyceraldehyde 3-phosphate + H2O (R01621, EC 4.1.2.9). Catalysed by xylulose-5-phosphate/fructose-6-phosphate phosphoketolase: GCM10025867_05340.
- D-Fructose 6-phosphate <=> D-Fructose 1,6-bisphosphate. Diphosphate + D-Fructose 6-phosphate <=> Orthophosphate + D-Fructose 1,6-bisphosphate (R00764, EC 2.7.1.90). Catalysed by ATP-dependent phosphofructokinase / diphosphate-dependent phosphofructokinase: pfkA.
- D-Fructose 1,6-bisphosphate => D-Fructose 6-phosphate. D-Fructose 1,6-bisphosphate + H2O <=> D-Fructose 6-phosphate + Orthophosphate (R00762, EC 3.1.3.11). Catalysed by fructose-1,6-bisphosphatase II: GCM10025867_19080.
- alpha-D-Glucose 6-phosphate <=> beta-D-Fructose 6-phosphate (R02740, EC 5.3.1.9). Catalysed by glucose-6-phosphate isomerase: pgi_1, pgi_2, pgi_3.
- D-Gluconic acid => 6-Phospho-D-gluconate. ATP + D-Gluconic acid <=> ADP + 6-Phospho-D-gluconate (R01737, EC 2.7.1.12). Catalysed by gluconokinase: GCM10025867_11890.
- D-Glucono-1,5-lactone => D-Gluconic acid. D-Glucono-1,5-lactone + H2O <=> D-Gluconic acid (R01519, EC 3.1.1.17). Catalysed by gluconolactonase: GCM10025867_07470.
- D-Ribose <=> D-Ribose 5-phosphate. ATP + D-Ribose <=> ADP + D-Ribose 5-phosphate (R01051, EC 2.7.1.15). Catalysed by ribokinase: rbsK_1 (GCM10025867_16540), rbsK_2 (GCM10025867_38680).
- alpha-D-Ribose 1-phosphate <=> D-Ribose 5-phosphate (R01057, EC 5.4.2.2). Catalysed by phosphoglucomutase: GCM10025867_02480.
- 2-Deoxy-D-ribose 5-phosphate <=> D-Glyceraldehyde 3-phosphate. 2-Deoxy-D-ribose 5-phosphate <=> D-Glyceraldehyde 3-phosphate + Acetaldehyde (R01066, EC 4.1.2.4). Catalysed by deoxyribose-phosphate aldolase: deoC (GCM10025867_20110).
- Deoxyribose <=> 2-Deoxy-D-ribose 5-phosphate. 2-Deoxy-D-ribose 5-phosphate + ADP <=> Deoxyribose + ATP (R02750, EC 2.7.1.15). Catalysed by ribokinase: rbsK_1, rbsK_2.
- D-Ribose 1,5-bisphosphate => 5-Phospho-alpha-D-ribose 1-diphosphate. D-Ribose 1,5-bisphosphate + ATP <=> 5-Phospho-alpha-D-ribose 1-diphosphate + ADP (R06836, EC 2.7.4.23). Catalysed by ribose 1,5-bisphosphokinase: phnN (GCM10025867_36710).

The pathway described above: Pentose phosphate pathway - Frondihabitans sucicola
KEGG pathway fsb00030
Class: Metabolism > Carbohydrate metabolism

The pentose phosphate pathway is a process of glucose turnover that produces NADPH as reducing equivalents and pentoses as essential parts of nucleotides. There are two different phases in the pathway. One is irreversible oxidative phase in which glucose-6P is converted to ribulose-5P by oxidative decarboxylation, and NADPH is generated. The other is reversible non-oxidative phase in which phosphorylated sugars are interconverted to generate xylulose-5P, ribulose-5P, and ribose-5P. Phosphoribosyl pyrophosphate (PRPP) formed from ribose-5P is an activated compound used in the biosynthesis of histidine and purine/pyrimidine nucleotides. This pathway map also shows the Entner-Doudoroff pathway where 6-P-gluconate is dehydrated and then cleaved into pyruvate and glyceraldehyde-3P.

Modules complete in this genome
- Glucuronate degradation, glucuronate => pyruvate + glyceraldehyde-3P (M00061)
- Pentose phosphate pathway (Pentose phosphate cycle) (M00004)
- PRPP biosynthesis, ribose-5P => PRPP (M00005)
- Pentose phosphate pathway, oxidative phase, glucose-6P => ribulose-5P (M00006)
- Pentose phosphate pathway, non-oxidative phase, fructose-6P => ribose-5P (M00007)
